# O-Antigen nucleotide sugar biosynthesis - Thermoclostridium stercorarium subsp. stercorarium DSM 8532
KEGG pathway csd00541
Organism: Thermoclostridium stercorarium subsp. stercorarium DSM 8532 (Prokaryotes > Bacteria > Clostridia > Thermoclostridium)
Genes are placed on KEGG's reference pathway by orthology. The organism may not use every step.
Class: Metabolism > Glycan biosynthesis and metabolism

GDP-L-Fuc biosynthesis, GDP-Man => GDP-L-Fuc (module M01016, complete in this genome)
1) GDP-mannose => GDP-4-dehydro-6-deoxy-D-mannose. GDP-mannose <=> GDP-4-dehydro-6-deoxy-D-mannose + H2O (R00888, EC 4.2.1.47). Catalysed by GDPmannose 4,6-dehydratase: Clst_1512.
2) GDP-4-dehydro-6-deoxy-D-mannose => GDP-L-fucose. GDP-L-fucose + NADP+ <=> GDP-4-dehydro-6-deoxy-D-mannose + NADPH + H+ (R05692, EC 1.1.1.271). Catalysed by GDP-L-fucose synthase: Clst_1513.

UDP-GalNAcA biosynthesis, UDP-GlcNAc => UDP-GalNAcA (module M01036, partly present)
1) UDP-N-acetyl-alpha-D-glucosamine => UDP-N-acetyl-2-amino-2-deoxy-D-glucuronate. UDP-N-acetyl-alpha-D-glucosamine + 2 NAD+ + H2O <=> UDP-N-acetyl-2-amino-2-deoxy-D-glucuronate + 2 NADH + 2 H+ (R00421, EC 1.1.1.136). Catalysed by UDP-N-acetyl-D-glucosamine/UDP-N-acetyl-D-galactosamine dehydrogenase: Clst_0159.
2) UDP-N-acetyl-2-amino-2-deoxy-D-glucuronate <=> UDP-N-acetyl-D-galactosaminuronic acid. Reaction R08706. No gene is listed for this step.
3) From the substrate of step 1: UDP-N-acetyl-alpha-D-glucosamine => UDP-N-acetyl-D-galactosamine. Reaction R00418. No gene is listed for this step.
4) UDP-N-acetyl-D-galactosamine => UDP-N-acetyl-D-galactosaminuronic acid. UDP-N-acetyl-D-galactosamine + 2 NAD+ + H2O <=> UDP-N-acetyl-D-galactosaminuronic acid + 2 NADH + 2 H+ (R06894, EC 1.1.1.-). Catalysed by UDP-N-acetyl-D-glucosamine/UDP-N-acetyl-D-galactosamine dehydrogenase: Clst_0159.

Further reactions
* UDP-N-acetyl-alpha-D-glucosamine <=> UDP-N-acetyl-D-mannosamine (R00420, EC 5.1.3.14). Catalysed by UDP-N-acetylglucosamine 2-epimerase (non-hydrolysing): Clst_2449.
* D-Mannose 1-phosphate <=> GDP-mannose. GTP + D-Mannose 1-phosphate <=> Diphosphate + GDP-mannose (R00885, EC 2.7.7.13). Catalysed by mannose-1-phosphate guanylyltransferase: Clst_1523.
* D-Glucose 1-phosphate <=> UDP-glucose. UTP + D-Glucose 1-phosphate <=> Diphosphate + UDP-glucose (R00289, EC 2.7.7.9). Catalysed by UTP--glucose-1-phosphate uridylyltransferase: Clst_0310.
* N-Acetyl-alpha-D-glucosamine 1-phosphate => UDP-N-acetyl-alpha-D-glucosamine. UTP + N-Acetyl-alpha-D-glucosamine 1-phosphate <=> Diphosphate + UDP-N-acetyl-alpha-D-glucosamine (R00416, EC 2.7.7.23). Catalysed by bifunctional UDP-N-acetylglucosamine pyrophosphorylase / glucosamine-1-phosphate N-acetyltransferase: Clst_2395.

Other genes on the map
* Clst_2188: UDP-glucose-4-epimerase [K01784; EC 5.1.3.2]
* Clst_1161: mannose-6-phosphate isomerase [K01809; EC 5.3.1.8]

Modules complete in this genome
* GDP-L-Fuc biosynthesis, GDP-Man => GDP-L-Fuc (M01016)
